# Phagosome - Microplitis demolitor
KEGG pathway mdl04145
Organism: Microplitis demolitor (Eukaryotes > Animals > Insects > Hymenoptera)
Projected from a reference pathway through KEGG orthologs, so not all of it need apply to this organism.
Class: Cellular Processes > Transport and catabolism

## Interactions and regulation (reference wiring, genes placed by orthology)
Rab5 binds Pi3K59F.

## Genes
Syx7 (103580527): syntaxin-7 [K08488]
Arp1 (103573976): actin-5C [K05692]
103576801: actin-85C [K05692]
103576802: actin, muscle isoform X1 [K05692]
103580073: actin, clone 403-like [K05692]
shi (103571419): dynamin isoform X1 [K01528; EC 3.6.5.5]
Syx18 (103577165): syntaxin-18 [K08492]
Sec22 (103576914): vesicle-trafficking protein SEC22b-B [K08517]
Pi3K92E (103576066): phosphatidylinositol 4,5-bisphosphate 3-kinase catalytic subunit delta isoform [K00922; EC 2.7.1.153]
Pi3K21B (103580680): uncharacterized protein LOC103580680 isoform X1 [K02649]
Gapvd1 (103573848): GTPase-activating protein and VPS9 domain-containing protein 1 [K27566]
Rabex-5 (103572144): rab5 GDP/GTP exchange factor [K20131]
Rab5 (103576885): ras-related protein Rab-5B [K07888, K07889]
Pi3K59F (103579842): phosphatidylinositol 3-kinase catalytic subunit type 3 [K00914; EC 2.7.1.137]
Hrs (103574126): hepatocyte growth factor-regulated tyrosine kinase substrate [K12182]
103575260: V-type proton ATPase catalytic subunit [K02145; EC 7.1.2.2]
Vha55 (103571838): V-type proton ATPase subunit [K02147]
Vha44 (103579810): V-type proton ATPase subunit [K02148]
